Organism: Asparagus officinalis
Source: MapMan bin assignment (PLAZA 5.0)

Plastidial exonuclease (1):
evm.TU.AsparagusV1_10.552.V1.1

Mitochondrial exonuclease (1):
evm.TU.AsparagusV1_08.829.V1.1

MapMan bin: Cell cycle organisation > organellar DNA replication > RNA primer removal
Identifier: 13.5.6
Parent bin: Cell cycle organisation > organellar DNA replication
Child terms with annotated genes: Cell cycle organisation > organellar DNA replication > RNA primer removal > plastidial RNA exonuclease (1); Cell cycle organisation > organellar DNA replication > RNA primer removal > mitochondrial RNA exonuclease (1)
